DNA replication in Spirosoma terrae

Class: Genetic information processing. Proteins placed by automatic annotation (unreviewed entries).

Member: ribonucleoside-diphosphate reductase (EC 1.17.4.1). Genes: GK108_06575 (A0A6L9L6Z5)
  a 2'-deoxyribonucleoside 5'-diphosphate + [thioredoxin]-disulfide + H2O = a ribonucleoside 5'-diphosphate + [thioredoxin]-dithiol [RHEA:23252]
Other members. Genes: GK108_24365 (A0A6L9LFB6)
